L-proline biosynthesis in Chitinophaga dinghuensis

Class: Amino-acid biosynthesis. Proteins placed by automatic annotation (unreviewed entries).

Sub-pathway: L-glutamate 5-semialdehyde from L-glutamate
Step 2 of 2: glutamate-5-semialdehyde dehydrogenase (EC 1.2.1.41). Genes: proA (CLV59_11223, A0A327VHX8)
  L-glutamate 5-semialdehyde + phosphate + NADP(+) = L-glutamyl 5-phosphate + NADPH + H(+) [RHEA:19541]

Sub-pathway: L-proline from L-glutamate 5-semialdehyde
Step 1 of 1: pyrroline-5-carboxylate reductase (EC 1.5.1.2). Genes: proC (CLV59_102101, A0A327W7F6)
  L-proline + NAD(+) = (S)-1-pyrroline-5-carboxylate + NADH + 2 H(+) [RHEA:14105]
  L-proline + NADP(+) = (S)-1-pyrroline-5-carboxylate + NADPH + 2 H(+) [RHEA:14109]

Not placed at a step:
Other members. Genes: CLV59_106381 (A0A327VVS3)
